EMBL GEMs Nitrosomonas halophila Nm1, a genome-scale metabolic model of Nitrosomonas halophila Nm1: subsystems with one or two reactions
The model file names no subsystems; reactions are grouped by the subsystem or pathway that their identifiers have in BiGG, VMH, KEGG or MetaCyc, so a group may be only a fragment of its pathway.

Benzoate degradation
1. 3-oxoadipyl-CoA thiolase, EC 2.3.1.174
   CoA + 3-Oxoadipyl-CoA → Acetyl-CoA + Succinyl-CoA  (cytosol)
   Genes: WP_090412969.1

Tyrosine metabolism
1. 4 carboxy 2 hydroxymuconate 6 semialdehyde dehydrogenase, EC 1.2.1.60
   H2O + NAD+ + 2-Hydroxy-5-carboxymethylmuconate-Semialdehyde → 2 H+ + NADH + 5-Carboxymethyl-2-hydroxymuconate  (cytosol)
2. 5 carboxy 2 oxohept 3 enedioate decarboxylation
   H+ + 5-Carboxy-2-oxohept-3-enedioate → CO2 + 2-Hydroxyhepta-2-4-dienedioate  (cytosol)

Lipids
1. Acetyl CoA C acyltransferase  decanoyl CoA, EC 2.3.1.16
   Acetyl-CoA + Decanoyl CoA ⇌ 3-Oxododecanoyl-CoA + CoA  (cytosol)
   Genes: WP_090413486.1
2. Acyl CoA dehydrogenase  decanoyl CoA, EC 1.1.1, 1.3.99.3
   NAD+ + Decanoyl CoA ⇌ Trans-Dec-2-enoyl-CoA + H+ + NADH  (cytosol)

Aminosugars metabolism
1. Phosphoacetylglucosamine mutase, EC 5.4.2.3
   N-Acetyl-D-glucosamine 6-phosphate ⇌ N-Acetyl-D-glucosamine 1-phosphate  (cytosol)

Fatty Acid Degradation
1. Acyl-CoA dehydrogenase (hexanoyl-CoA), EC 1.3.1.44
   H+ + Trans-Hex-2-enoyl-CoA + NADH → Hexanoyl-CoA (n-C6:0CoA) + NAD+  (cytosol)
   Genes: WP_090415604.1
2. Fatty acid  CoA ligase  tetradecanoate
   ATP + CoA + Tetradecanoate (n-C14:0) → AMP + Diphosphate + Tetradecanoyl-CoA (n-C14:0CoA)  (cytosol)
   Genes: WP_090413184.1

Nucleotides and nucleic acids
1. Deoxycytidine kinase, EC 2.7.1.145, 2.7.1.213, 2.7.1.74
   ATP + Deoxycytidine → ADP + DCMP + H+  (cytosol)
   Genes: WP_090411760.1
2. Deoxyinosine kinase
   ATP + Deoxyinosine → ADP + DIMP  (cytosol)
   Genes: WP_090412120.1

Purine synthesis
1. Adenosine kinase
   Adenosine + GTP → AMP + GDP + H+  (cytosol)
   Genes: WP_090411396.1
2. Adenosine kinase
   Adenosine + DGTP → AMP + DGDP + H+  (cytosol)
   Genes: WP_090411396.1

Coenzymes and prosthetic groups
1. 4 amino 5 hydroxymethyl 2 methylpyrimidine synthetase
   5-amino-1-(5-phospho-D-ribosyl)imidazole + H2O → 4-Amino-5-hydroxymethyl-2-methylpyrimidine + Glycolaldehyde + 0.5 O2 + Phosphate  (cytosol)
   Genes: WP_090413286.1

Purine metabolism (De novo)
1. Phosphoribosylaminoimidazole carboxylase  ATP dependent
   5-amino-1-(5-phospho-D-ribosyl)imidazole + ATP + CO2 + H2O → 5-amino-1-(5-phospho-D-ribosyl)imidazole-4-carboxylate + ADP + 2 H+ + Phosphate  (cytosol)
   Genes: WP_090411629.1 and WP_090411631.1

TCA cycle
1. Pyruvate dehydrogenase (dihydrolipoamide dehydrogenase) reversible, EC 1.8.1.4
   NAD+ + Dihydrolipoamide → H+ + NADH + Lipoamide  (cytosol)
   Genes: WP_090412201.1 or WP_090413885.1 or WP_090415718.1
2. Oxoglutarate dehydrogenase (lipoamide), EC 1.2.4.2
   2-Oxoglutarate + H+ + Lipoamide ⇌ CO2 + S Succinyldihydrolipoamide  (cytosol)
   Genes: WP_090411992.1

Amino Acid Metabolism
1. L-alanine dehydrogenase, EC 1.4.1.1
   L-Alanine + H2O + NAD+ → H+ + NADH + Ammonium + Pyruvate  (cytosol)
   Genes: WP_090413239.1
2. Ornithine transacetylase, EC 2.3.1.35
   N2-Acetyl-L-ornithine + L-Glutamate ⇌ N-Acetyl-L-glutamate + Ornithine  (cytosol)
   Genes: WP_090412802.1 or WP_090415379.1

Stickland Reaction
1. D-alanine transaminase, EC 2.6.1.21
   2-Oxoglutarate + D-Alanine ⇌ D-Glutamate + Pyruvate  (cytosol)
   Genes: WP_090412578.1

Sulfur metabolism
1. Adenosine 5'-phosphosulfate reductase;, EC 1.8.4.10
   Adenosine 5'-phosphosulfate + Reduced thioredoxin → AMP + 2 H+ + Sulfite + Oxidized thioredoxin  (cytosol)
   Genes: WP_090411657.1
2. Sulfite reductase (cytochrome) periplasmic
   8 H+ + Sulfite + 6 Periplasmic cytochromes c type - reduced → 3 H2O + Hydrogen sulfide + 6 Periplasmic cytochromes c type oxidized  (periplasm)
   Genes: WP_090414191.1

Cellulose Metabolism
1. Celluase
   2 H2O + Cellulose (n=6 repeating units) → 3 Cellobiose  (cytosol)
2. Cellobiose phosphorylase, EC 2.4.1.20
   Phosphate + Cellobiose ⇌ D-Glucose 1-phosphate + D-Glucose  (cytosol)
   Genes: WP_090414424.1

Nucleotide Metabolism
1. CMP deaminase, EC 3.5.4.12
   CMP + H+ + H2O → Ammonium + UMP  (cytosol)
   Genes: WP_090414694.1
2. 5-Methylcytosine aminohydrolase, EC 3.5.4.1
   H+ + H2O + 5-Methylcytosine ⇌ Ammonium + Thymine  (cytosol)
   Genes: WP_090413771.1

Fatty Acid Metabolism
1. Stearoyl CoA desaturase  n C180CoA   n C181CoA, EC 1.14.19.1
   H+ + NADPH + O2 + Stearoyl-CoA (n-C18:0CoA) → 2 H2O + NADP+ + Octadecenoyl-CoA (n-C18:1CoA)  (cytosol)
2. Malonyl-CoA Decarboxylase cytoplasmic, EC 4.1.1.9
   H+ + Malonyl-CoA → Acetyl-CoA + CO2  (cytosol)
   Genes: WP_090415785.1

Folate biosynthesis
1. Dihydroneopterin aldolase
   Dihydroneopterin → Glycolaldehyde + 2 Amino 4 hydroxy 6 hydroxymethyl 7 8 dihydropteridine  (cytosol)
   Genes: WP_090412118.1
2. Dihydropteroate synthase
   4-Aminobenzoate + 2 Amino 4 hydroxy 6 hydroxymethyl 7 8 dihydropteridine → Dihydropteroate + H2O  (cytosol)
   Genes: WP_090413883.1

Phenylacetyl-CoA pathway
1. 1,2-Dihydroxy-1,2-dihydrophenylacetyl-CoA Hydratase/Isomerase/Ketothiolase complex
   CoA + 2 H2O + 1,2-Dihydroxy-1,2-dihydrophenylacetyl-CoA → (3S)-3-Hydroxyadipyl-CoA + Acetyl-CoA + H+ + H2  (cytosol)

Riboflavin metabolism
1. GTP cyclohydrolase II
   GTP + 3 H2O → Formate + 2 H+ + Diphosphate + 2 5 Diamino 6 hydroxy 4 5 phosphoribosylamino pyrimidine  (cytosol)
   Genes: WP_090411206.1
2. Diaminohydroxyphosphoribosylaminopyrimidine deaminase
   H+ + H2O + 2 5 Diamino 6 hydroxy 4 5 phosphoribosylamino pyrimidine → 5-Amino-6-(5'-phosphoribosylamino)uracil + Ammonium  (cytosol)
   Genes: WP_090413701.1

Fructose and mannose metabolism
1. D Fructose 1 phosphate D glyceraldehyde 3 phosphate lyase, EC 4.1.2.13
   D-Fructose 1-phosphate ⇌ Dihydroxyacetone phosphate + D-Glyceraldehyde  (cytosol)
   Genes: WP_090411923.1
2. Mannose 1 phosphate guanylyltransferase, EC 2.7.7.13
   GTP + H+ + D-Mannose 1-phosphate → GDP-D-mannose + Diphosphate  (cytosol)
   Genes: WP_090414795.1

Central Metabolism
1. Glycerol-3-phosphate dehydrogenase (FAD), EC 1.1.99.5
   FAD + Glycerol 3-phosphate → Dihydroxyacetone phosphate + FADH2  (cytosol)
   Genes: WP_090415807.1
2. Pyruvate synthase
   CoA + Pyruvate + Ferredoxin (oxidized form 4:2) → Acetyl-CoA + CO2 + H+ + Ferredoxin (reduced form 4:2)  (cytosol)
   Genes: WP_090411716.1

Putative Transporters
1. D-glucarate transport via proton symport, reversible
   D-Glucarate [extracellular space] + H+ [extracellular space] ⇌ D-Glucarate [cytosol] + H+ [cytosol]

Glyoxylate Metabolism
1. Glyoxalate carboligase, EC 4.1.1.47
   2 Glyoxylate + H+ → 2-Hydroxy-3-oxopropanoate + CO2  (cytosol)

Glyoxylate and dicarboxylate metabolism
1. Glycolate oxidase, EC 1.1.3.15
   Glycolate + O2 → Glyoxylate + Hydrogen peroxide  (cytosol)
   Genes: WP_090412359.1 and WP_090412362.1 and WP_090412364.1
2. Serine-glyoxilate aminotransferase, EC 2.6.1.45
   Glyoxylate + L-Serine ⇌ Glycine + Hydroxypyruvate  (cytosol)

Calvin cycle/Pentose phosphate pathway
1. Glyoxalase I; Ni-dependent, EC 4.4.1.5
   (R)-S-Lactoylglutathione ⇌ Reduced glutathione + Methylglyoxal  (cytosol)
   Genes: WP_090411320.1
2. Phosphoribulokinase, EC 2.7.1.19
   ATP + D-Ribulose 5-phosphate → ADP + H+ + D-Ribulose 1,5-bisphosphate  (cytosol)

Butanoate metabolism
1. HCO3 equilibration reaction, EC 4.2.1.1
   CO2 + H2O ⇌ H+ + Bicarbonate  (cytosol)
   Genes: WP_090413935.1 (can also be spontaneous)

Channel-type facilitator
1. Potassium transport out via proton antiport
   Potassium [cytosol] + H+ [extracellular space] → H+ [cytosol] + Potassium [extracellular space]
   Genes: WP_090412076.1 or WP_090412080.1 or WP_090412084.1 or WP_090412086.1

Carbohydrates and related molecules
1. Methyl cis aconitase
   2-Methylcitrate ⇌ Methylisocitrate  (cytosol)

Polyprenyl Metabolism
1. 2C-methyl-D-erythritol 2,4 cyclodiphosphate dehydratase
   2-C-methyl-D-erythritol 2,4-cyclodiphosphate + H+ → 1-hydroxy-2-methyl-2-(E)-butenyl 4-diphosphate + H2O  (cytosol)
   Genes: WP_090412862.1

Inositol phosphate metabolism
1. Myo Inositol 1 phosphate synthase, EC 5.5.1.4
   D-Glucose 6-phosphate → 1D-myo-Inositol 1-phosphate  (cytosol)

Sugar Metabolism
1. MOTS
   Maltoheptaose → Maltooligosyltrehalose  (cytosol)
   Genes: WP_090412238.1
2. MOTH
   H2O + Maltooligosyltrehalose → Maltopentaose + Trehalose  (cytosol)
   Genes: WP_090412244.1

Nicotinate and nicotinamide metabolism
1. NAPRTase, EC 2.4.2.11
   H+ + Nicotinate + 5-Phospho-alpha-D-ribose 1-diphosphate → Nicotinate D-ribonucleotide + Diphosphate  (cytosol)
   Genes: WP_090413667.1

Other
1. Ammomnium proton dissociation
   H+ + Ammonia ⇌ Ammonium  (cytosol)
   Genes: none (spontaneous)

Biomass and maintenance functions
1. Nucleoside-triphosphatase (ATP), EC 3.6.4.9
   ATP + H2O → ADP + H+ + Phosphate  (cytosol)
   Genes: WP_090412164.1 or WP_090413857.1 or WP_090414123.1
2. ATP maintenance requirement, EC 3.6.1.15, 3.6.1.3, 3.6.1.5
   ATP + H2O → ADP + H+ + Phosphate  (cytosol)
   Genes: none (spontaneous)

Gluconeogenesis
1. Pyruvate dehydrogenase (lipoamide), EC 1.2.4.1
   H+ + Pyruvate + Lipoamide → CO2 + S-Acetyldihydrolipoamide  (cytosol)
   Genes: WP_090414389.1
2. Pyruvate dehydrogenase (dihydrolipoamide) reversible, EC 2.3.1.12
   CoA + S-Acetyldihydrolipoamide ⇌ Acetyl-CoA + Dihydrolipoamide  (cytosol)
   Genes: WP_090414410.1

Phenylalanine metabolism
1. Phenylacetyl-CoA oxygenase/reductase
   H2 + O2 + Phenylacetyl-CoA → 1,2-Dihydroxy-1,2-dihydrophenylacetyl-CoA  (cytosol)

Respiration
1. Polyphosphate kinase
   ATP + Diphosphate → ADP + Inorganic triphosphate  (cytosol)
   Genes: WP_090411919.1 or WP_090415806.1
2. Polyphosphate kinase
   ATP + Phosphate → ADP + Diphosphate  (cytosol)
   Genes: WP_090415806.1

Carbon fixation
1. Ribulose-bisphosphate carboxylase, EC 4.1.1.39
   O2 + D-Ribulose 1,5-bisphosphate → 2-Phosphoglycolate + 3-Phospho-D-glycerate + 2 H+  (cytosol)
   Genes: WP_090410985.1 and WP_090410987.1

Glycine, serine and threonine metabolism
1. SER AL, EC 4.3.1.19
   L-Serine → H+ + Pyruvate + Ammonia  (cytosol)
   Genes: WP_090412383.1

Glycogen and sucrose metabolism
1. Sucrose phosphate synthase, EC 2.4.1.14
   D-Fructose 6-phosphate + UDPglucose → H+ + Sucrose 6-phosphate + UDP  (cytosol)
   Genes: WP_090411691.1

Oxidoreduction of electron transfer metabolites
1. Succinyl-coA reductase (NADPH), EC 1.2.1.76
   H+ + NADPH + Succinyl-CoA ⇌ CoA + NADP+ + Succinic semialdehyde  (cytosol)

SUCC transport
1. Succinate transport via ABC system
   ATP [cytosol] + H2O [cytosol] + Succinate [extracellular space] → ADP [cytosol] + H+ [cytosol] + Phosphate [cytosol] + Succinate [cytosol]
   Genes: WP_090412777.1

Phosphate and sulfur
1. Sulfite reductase  NADPH2, EC 1.8.1.2
   4 H+ + 3 NADPH + Sulfite → 3 H2O + Hydrogen sulfide + 3 NADP+  (cytosol)
   Genes: WP_090415661.1 or WP_090415662.1

Sulfur Cysteine and methionine metabolism
1. Ferredoxin-sulfite reductase, EC 1.8.7.1
   8 H+ + Sulfite + 6 Reduced ferredoxin → 3 H2O + Hydrogen sulfide + 6 Oxidized ferredoxin  (cytosol)

Cofactor and Prosthetic Group Metabolism
1. Hydrogen peroxide reductase (thioredoxin), EC 1.11.1.16
   Hydrogen peroxide + Reduced thioredoxin → 2 H2O + Oxidized thioredoxin  (cytosol)
   Genes: WP_090413888.1 and WP_090414991.1

Nucleotide interconversion
1. TMDSf, EC 2.1.1.45
   DUMP + Reduced FMN + 5,10-Methylenetetrahydrofolate → DTMP + FMN + 5,6,7,8-Tetrahydrofolate  (cytosol)

Thiamine metabolism
1. Thiaminase, EC 3.5.99.2
   H2O + Thiamin → 4-Amino-5-hydroxymethyl-2-methylpyrimidine + 4-Methyl-5-(2-hydroxyethyl)-thiazole + H+  (cytosol)

Tryptophan metabolism
1. Tryptophan transaminase, EC 2.6.1.27
   2-Oxoglutarate + L-Tryptophan ⇌ L-Glutamate + Indolepyruvate  (cytosol)
   Genes: WP_090413724.1